Phospholipid metabolism in Segnochrobactrum spirostomi

Class: Lipid metabolism. Proteins placed by automatic annotation (unreviewed entries).

Member: acyl phosphate:glycerol-3-phosphate acyltransferase (EC 2.3.1.275). Genes: plsY (F0357_00845, A0A6A7Y094)
  an acyl phosphate + sn-glycerol 3-phosphate = a 1-acyl-sn-glycero-3-phosphate + phosphate [RHEA:34075]
Member: phosphate acyltransferase (EC 2.3.1.274). Genes: plsX (F0357_14680, A0A6A7Y701)
  a fatty acyl-[ACP] + phosphate = an acyl phosphate + holo-[ACP] [RHEA:42292]
